KBase model GCF_000328565.1: Porphyrin and chlorophyll metabolism
Organism: Mycobacterium sp. JS623
37 reactions and 28 genes.
The model file names no subsystems; reactions are grouped by the subsystem or pathway that their identifiers have in BiGG, VMH, KEGG or MetaCyc, so a group may be only a fragment of its pathway.

1. Uroporphyrinogen I carboxy-lyase (rxn03384_c0), EC 4.1.1.37
   4 H+ + UroporphyrinogenI ⇌ 4 CO2 + CoproporphyrinogenI  (cytosol)
   Genes: MYCSM_RS12625
   KEGG R04972

2. S-Adenosyl-L-methionine:precorrin-4 C20-methyltransferase (rxn02775_c0), EC 2.1.1.130
   S-Adenosyl-L-methionine + Precorrin 2 ⇌ S-Adenosyl-homocysteine + H+ + Precorrin 3A  (cytosol)
   Genes: MYCSM_RS17880
   KEGG R03948

3. Precorrin 5 <=> Precorrin 6X (rxn03534_c0), EC 2.1.1.152
   H2O + S-Adenosyl-L-methionine + Precorrin 5 ⇌ S-Adenosyl-homocysteine + Acetate + 2 H+ + Precorrin 6A  (cytosol)
   Genes: MYCSM_RS25575
   KEGG R05219

4. cobalt-precorrin-4 methyltransferase (rxn04048_c0), EC 2.1.1.133
   S-Adenosyl-L-methionine + Cobalt-precorrin 4 ⇌ S-Adenosyl-homocysteine + H+ + Cobalt-precorrin 5  (cytosol)
   Genes: MYCSM_RS17895
   KEGG R05810

5. S-adenosyl-L-methionine:precorrin-4 C11 methyltransferase (rxn03514_c0), EC 2.1.1.133
   S-Adenosyl-L-methionine + Precorrin 4 ⇌ S-Adenosyl-homocysteine + H+ + Precorrin 5  (cytosol)
   Genes: MYCSM_RS17895
   KEGG R05181

6. S-Adenosyl-L-methionine:precorrin-3B C17-methyltransferase (rxn03513_c0), EC 2.1.1.131
   S-Adenosyl-L-methionine + Precorrin 3B ⇌ S-Adenosyl-homocysteine + 2 H+ + Precorrin 4  (cytosol)
   Genes: MYCSM_RS17880
   KEGG R05180

7. precorrin-3B C17-methyltransferase (rxn04047_c0), EC 2.1.1.131
   S-Adenosyl-L-methionine + Cobalt-precorrin 3 ⇌ S-Adenosyl-homocysteine + Cobalt-precorrin 4  (cytosol)
   Genes: MYCSM_RS17880
   KEGG R05809

8. 5-aminolevulinate hydro-lyase (adding 5-aminolevulinate and cyclizing; porphobilinogen-forming) (rxn00029_c0), EC 4.2.1.24
   2 5-Aminolevulinate → 2 H2O + H+ + Porphobilinogen  (cytosol)
   Genes: MYCSM_RS02765
   KEGG R00036

9. porphobilinogen:(4-[2-carboxyethyl]-3-[carboxymethyl]pyrrol-2-yl)methyltransferase (hydrolysing) (rxn00060_c0), EC 2.5.1.61, 4.3.1.8
   H2O + 4 Porphobilinogen → 4 NH3 + Hydroxymethylbilane  (cytosol)
   Genes: MYCSM_RS02755
   KEGG R00084

10. Hydroxymethylbilane hydro-lyase(cyclizing) (rxn02264_c0), EC 4.2.1.75
   Hydroxymethylbilane ⇌ H2O + UroporphyrinogenIII  (cytosol)
   Genes: MYCSM_RS02760
   KEGG R03165

11. Uroporphyrinogen-III carboxy-lyase (rxn02288_c0), EC 4.1.1.37
   4 H+ + UroporphyrinogenIII ⇌ 4 CO2 + CoproporphyrinogenIII  (cytosol)
   Genes: MYCSM_RS12625
   KEGG R03197

12. Coproporphyrinogen:oxygen oxidoreductase(decarboxylating) (rxn02303_c0), EC 1.3.3.3
   O2 + 2 H+ + CoproporphyrinogenIII ⇌ 2 H2O + 2 CO2 + ProtoporphyrinogenIX  (cytosol)
   Genes: MYCSM_RS19755
   KEGG R03220

13. Protoporphyrinogen-IX:oxygen oxidoreductase (rxn02304_c0), EC 1.3.3.4
   3 O2 + 2 ProtoporphyrinogenIX ⇌ 6 H2O + 2 Protoporphyrin  (cytosol)
   Genes: MYCSM_RS12630
   KEGG R03222

14. protoheme ferro-lyase (protoporphyrin-forming) (rxn00224_c0), EC 4.99.1.1
   Protoporphyrin + Fe2+ ⇌ Heme + 2 H+  (cytosol)
   Genes: MYCSM_RS13980
   KEGG R00310

15. protoheme IX farnesyltransferase (rxn08707_c0), EC 2.5.1.-
   H2O + Heme + Farnesyldiphosphate ⇌ PPi + H+ + hemeO  (cytosol)
   Genes: MYCSM_RS13805 and MYCSM_RS32570
   KEGG R07411

16. L-threonine-O-3-phosphate carboxy-lyase (rxn04385_c0), EC 4.1.1.81
   H+ + L-Threonine phosphate → CO2 + (R)-1-Aminopropan-2-yl phosphate  (cytosol)
   Genes: MYCSM_RS19065
   KEGG R06530

17. adenosylcobyric acid:(R)-1-aminopropan-2-yl phosphate ligase (rxn04384_c0), EC 6.3.1.10
   ATP + (R)-1-Aminopropan-2-yl phosphate + Adenosylcobyric acid ⇌ ADP + Phosphate + H+ + Adenosyl cobinamide phosphate  (cytosol)
   Genes: MYCSM_RS19085
   KEGG R06529

18. Adenosyl cobinamide kinase (rxn03536_c0), EC 2.7.1.156
   ATP + Adenosyl cobinamide ⇌ ADP + H+ + Adenosyl cobinamide phosphate  (cytosol)
   Genes: MYCSM_RS18810
   KEGG R05221

19. Adenosyl cobinamide phosphate guanyltransferase (rxn03537_c0), EC 2.7.7.62
   GTP + Adenosyl cobinamide phosphate ⇌ PPi + H+ + Adenosylcobinamide-GDP  (cytosol)
   Genes: MYCSM_RS18810
   KEGG R05222

20. Adenosylcobalamin 5'-phosphate synthase (rxn03538_c0), EC 2.7.8.26
   alpha-Ribazole + Adenosylcobinamide-GDP ⇌ H+ + GMP + Calomide  (cytosol)
   Genes: MYCSM_RS18820
   KEGG R05223

21. rxn04413 (rxn04413_c0), EC 2.7.1.156
   GTP + Adenosyl cobinamide ⇌ GDP + H+ + Adenosyl cobinamide phosphate  (cytosol)
   Genes: MYCSM_RS18810
   KEGG R06558

22. (S)-4-Amino-5-oxopentanoate 4,5-aminomutase (rxn01629_c0), EC 5.4.3.8
   5-Aminolevulinate ⇌ L-Glutamate1-semialdehyde  (cytosol)
   Genes: MYCSM_RS02830
   KEGG R02272

23. L-glutamate-semialdehyde: NADP+ oxidoreductase(L-glutamyl-tRNA(Glu)-forming) (rxn06591_c0), EC 1.2.1.70
   NADPH + H+ + L-Glutamyl-tRNA-Glu ⇌ NADP + L-Glutamate1-semialdehyde + tRNA-Glu  (cytosol)
   Genes: MYCSM_RS02750
   KEGG R04109

24. L-Glutamate:tRNA(Glu) ligase (AMP-forming) (rxn06937_c0), EC 6.1.1.17, 6.1.1.24
   ATP + L-Glutamate + tRNA-Glu → PPi + AMP + H+ + L-Glutamyl-tRNA-Glu  (cytosol)
   Genes: MYCSM_RS10785
   KEGG R05578

25. precorrin-8X methylmutase (rxn04052_c0), EC 5.4.1.2, 5.4.99.60
   2 H+ + Cobalt-precorrin 8 ⇌ Cobyrinate  (cytosol)
   Genes: MYCSM_RS17875
   KEGG R05814

26. cobyrinate:L-glutamine amido-ligase (ADP-forming) (rxn06979_c0), EC 6.3.5.11
   2 H2O + 2 ATP + 2 L-Glutamine + Cobyrinate ⇌ 2 ADP + 2 Phosphate + 2 L-Glutamate + 2 H+ + Cob(II)yrinate diamide  (cytosol)
   Genes: MYCSM_RS34735
   KEGG R05815

27. adenosylcobyric acid synthase (glutamine-hydrolysing) (rxn03540_c0), EC 6.3.5.10
   4 H2O + 4 ATP + 4 L-Glutamine + Adenosyl cobyrinate diamide ⇌ 4 ADP + 4 Phosphate + 4 L-Glutamate + 4 H+ + Adenosylcobyric acid  (cytosol)
   Genes: MYCSM_RS11635
   KEGG R05225

28. adenosylcobyric acid:(R)-1-aminopropan-2-ol ligase (ADP-forming) (rxn05054_c0), EC 6.3.1.10
   ATP + 1-Aminopropan-2-ol + Adenosylcobyric acid ⇌ ADP + Phosphate + H+ + Adenosyl cobinamide  (cytosol)
   Genes: MYCSM_RS19085
   KEGG R07302

29. ATP:cobinamide Cobeta-adenosyltransferase (rxn05029_c0), EC 2.5.1.17
   ATP + H+ + Cobinamide ⇌ Triphosphate + Adenosyl cobinamide  (cytosol)
   Genes: MYCSM_RS11810
   KEGG R07268

30. ATP:cob(I)yrinic acid-a,c-diamide Cobeta-adenosyltransferase (rxn03535_c0), EC 2.5.1.17
   ATP + H+ + Cob(I)yrinate diamide ⇌ Triphosphate + Adenosyl cobyrinate diamide  (cytosol)
   Genes: MYCSM_RS11810
   KEGG R05220

31. cob(II)yrinic acid-a,c-diamide:FMN oxidoreductase (rxn11650_c0), EC 1.16.8.1
   FMNH2 + 2 Cob(II)yrinate diamide ⇌ FMN + 3 H+ + 2 Cob(I)yrinate diamide  (cytosol)
   Genes: MYCSM_RS28250
   KEGG R05218

32. Fe(II):oxygen oxidoreductase (rxn00056_c0), EC 1.16.3.1
   O2 + 4 H+ + 4 Fe2+ ⇌ 2 H2O + 4 fe3  (cytosol)
   Genes: MYCSM_RS14475 and MYCSM_RS30170 and MYCSM_RS03040
   KEGG R00078

33. Nicotinate-nucleotide:dimethylbenzimidazole phospho-D-ribosyltransferase (rxn02897_c0), EC 2.4.2.21
   Nicotinate ribonucleotide + Dimethylbenzimidazole ⇌ H+ + Niacin + alpha-Ribazole 5'-phosphate  (cytosol)
   Genes: MYCSM_RS18815
   KEGG R04148

34. alpha-ribazole 5-phosphate phosphatase (rxn03150_c0), EC 3.1.3.73
   H2O + alpha-Ribazole 5'-phosphate → Phosphate + alpha-Ribazole  (cytosol)
   KEGG R04594

35. Precorrin 8X 11,12-methylmutase (rxn03512_c0), EC 5.4.1.2, 5.4.99.61
   3 H+ + Precorrin 8 ⇌ Hydrogenobyrinate  (cytosol)
   Genes: MYCSM_RS17875
   KEGG R05177

36. S-Adenosyl-L-methionine:uroporphyrin-III C-methyltransferase (rxn02774_c0), EC 1.3.1.76
   NAD + Precorrin 2 → NADH + 2 H+ + Sirohydrochlorin  (cytosol)
   KEGG R03947

37. S-Adenosyl-L-methionine:uroporphyrin-III C-methyltransferase (rxn02056_c0), EC 4.99.1.4
   Sirohydrochlorin + Fe2+ → 2 H+ + Siroheme  (cytosol)
   KEGG R02864